Methane metabolism - Candidatus Azoamicus ciliaticola
KEGG pathway acil00680
Organism: Candidatus Azoamicus ciliaticola (Prokaryotes > Bacteria > other Gammaproteobacteria > Azoamicus)
Projected from a reference pathway through KEGG orthologs, so not all of it need apply to this organism.
Only part of this genome's gene assignments is listed here.
Class: Metabolism > Energy metabolism

Reactions:
- Oxaloacetate => (S)-Malate. (S)-Malate + NAD+ <=> Oxaloacetate + NADH + H+ (R00342, EC 1.1.1.37). Catalysed by malate dehydrogenase: mdh (ESZ_00034).
- (2R)-3-Sulfolactate => 3-Sulfopyruvate. (2R)-3-Sulfolactate + NAD+ <=> 3-Sulfopyruvate + NADH + H+ (R07136, EC 1.1.1.37). Catalysed by malate dehydrogenase: mdh.
